Organism: Levilactobacillus suantsaiihabitans. Proteins placed by automatic annotation (unreviewed entries).

Member: galactokinase (EC 2.7.1.6). Genes: galK (EGT51_00555, A0A4Z0JEU1)
  alpha-D-galactose + ATP = alpha-D-galactose 1-phosphate + ADP + H(+) [RHEA:13553]
Member: UDP-glucose--hexose-1-phosphate uridylyltransferase (EC 2.7.7.12). Genes: galT (EGT51_00545, A0A4Z0JCZ6)
  alpha-D-galactose 1-phosphate + UDP-alpha-D-glucose = alpha-D-glucose 1-phosphate + UDP-alpha-D-galactose [RHEA:13989]
Member: UDP-glucose 4-epimerase (EC 5.1.3.2). Genes: galE (EGT51_00550, A0A4Z0JDF5)
  UDP-alpha-D-glucose = UDP-alpha-D-galactose [RHEA:22168]

Pathway: galactose metabolism (carbohydrate metabolism) in Levilactobacillus suantsaiihabitans.
